Ubiquinone biosynthesis in Galdieria sulphuraria

Class: Cofactor biosynthesis. Proteins placed by automatic annotation (unreviewed entries).

Member: 2-methoxy-6-polyprenyl-1,4-benzoquinol methylase (EC 2.1.1.201). Genes: Gasu_34190 (M2Y054)
  a 2-methoxy-6-(all-trans-polyprenyl)benzene-1,4-diol + S-adenosyl-L-methionine = a 5-methoxy-2-methyl-3-(all-trans-polyprenyl)benzene-1,4-diol + S-adenosyl-L-homocysteine + H(+) [RHEA:28286]
Member: 3-demethylubiquinol 3-O-methyltransferase (EC 2.1.1.64); polyprenyldihydroxybenzoate methyltransferase (EC 2.1.1.114). Genes: Gasu_19530 (M2X2V2)
  a 3-demethylubiquinol + S-adenosyl-L-methionine = a ubiquinol + S-adenosyl-L-homocysteine + H(+) [RHEA:44380]
  a 3-demethylubiquinone + S-adenosyl-L-methionine = a ubiquinone + S-adenosyl-L-homocysteine [RHEA:81215]
  a 3,4-dihydroxy-5-(all-trans-polyprenyl)benzoate + S-adenosyl-L-methionine = a 4-hydroxy-3-methoxy-5-(all-trans-polyprenyl)benzoate + S-adenosyl-L-homocysteine + H(+) [RHEA:44452]
Member: 3-demethoxyubiquinol 3-hydroxylase (EC 1.14.99.60). Genes: Gasu_42940 (M2XXG2)
  a 5-methoxy-2-methyl-3-(all-trans-polyprenyl)benzene-1,4-diol + AH2 + O2 = a 3-demethylubiquinol + A + H2O [RHEA:50908]
Other members. Genes: Gasu_33940 (M2XGK1)
